Fatty acid biosynthesis in Campylobacter blaseri

Class: Lipid metabolism. Proteins placed by automatic annotation (unreviewed entries).

Member: beta-ketoacyl-[acyl-carrier-protein] synthase III (EC 2.3.1.180). Genes: fabH (CQ405_04075, A0A2P8R171)
  malonyl-[ACP] + acetyl-CoA + H(+) = 3-oxobutanoyl-[ACP] + CO2 + CoA [RHEA:12080]
Member: 3-oxoacyl-[acyl-carrier-protein] reductase (EC 1.1.1.100). Genes: CQ405_04270 (A0A2P8R195)
  a (3R)-hydroxyacyl-[ACP] + NADP(+) = a 3-oxoacyl-[ACP] + NADPH + H(+) [RHEA:17397]
Member: beta-ketoacyl-[acyl-carrier-protein] synthase I (EC 2.3.1.41); beta-ketoacyl-[acyl-carrier-protein] synthase II (EC 2.3.1.179). Genes: CQ405_04280 (A0A2P8R1A2)
  a fatty acyl-[ACP] + malonyl-[ACP] + H(+) = a 3-oxoacyl-[ACP] + holo-[ACP] + CO2 [RHEA:22836]
  (9Z)-hexadecenoyl-[ACP] + malonyl-[ACP] + H(+) = 3-oxo-(11Z)-octadecenoyl-[ACP] + holo-[ACP] + CO2 [RHEA:55040]
Other members. Genes: acpP (CQ405_04275, A0A2P8R197), accB (CQ405_01470, A0A2P8R441)
